Heparan sulfate biosynthesis in Chrysemys picta bellii

Class: Glycan metabolism. Proteins placed by automatic annotation (unreviewed entries).

Member: [heparan sulfate]-glucosamine N-sulfotransferase (EC 2.8.2.8). Genes: NDST1 (A0A8C3HAL3)
  alpha-D-glucosaminyl-[heparan sulfate](n) + 3'-phosphoadenylyl sulfate = N-sulfo-alpha-D-glucosaminyl-[heparan sulfate](n) + adenosine 3',5'-bisphosphate + 2 H(+) [RHEA:21980]
Member: protein xylosyltransferase (EC 2.4.2.26). Genes: XYLT1 (A0A8C3FTX7), XYLT2 (A0A8C3J0Y6)
  L-seryl-[protein] + UDP-alpha-D-xylose = 3-O-(beta-D-xylosyl)-L-seryl-[protein] + UDP + H(+) [RHEA:50192]
Other members. Genes: NDST2 (A0A8C3I6L3), NDST4 (A0A8C3ILS4), NDST3 (A0A8C3IPJ0)
